L-phenylalanine biosynthesis in Anaerobacillus isosaccharinicus

Class: Amino-acid biosynthesis. Proteins placed by automatic annotation (unreviewed entries).

Other members. Genes: pheA (AWH56_001155, A0A7S7LCD8)
